EMBL GEMs Xanthomonas maliensis M97: Purine and Pyrimidine Biosynthesis
Organism: Xanthomonas maliensis M97
22 reactions and 21 genes.
The model file names no subsystems; reactions are grouped by the subsystem or pathway that their identifiers have in BiGG, VMH, KEGG or MetaCyc, so a group may be only a fragment of its pathway.

- L-Aspartate + GTP + IMP -> N6-(1,2-Dicarboxyethyl)-AMP + GDP + 2 H+ + Phosphate in the cytosol. Adenylosuccinate synthase (EC 6.3.4.4), encoded by WP_022974595.1.
- N6-(1,2-Dicarboxyethyl)-AMP <-> AMP + Fumarate in the cytosol. Adenylsuccinate lyase (EC 4.3.2.2), encoded by WP_022973769.1.
- (S)-2-[5-Amino-1-(5-phospho-D-ribosyl)imidazole-4-carboxamido]succinate <-> 5-Amino-1-(5-Phospho-D-ribosyl)imidazole-4-carboxamide + Fumarate in the cytosol. Adenylosuccinate lyase (EC 4.3.2.2), encoded by WP_022973769.1.
- 10-Formyltetrahydrofolate + 5-Amino-1-(5-Phospho-D-ribosyl)imidazole-4-carboxamide <-> 5-Formamido-1-(5-phospho-D-ribosyl)imidazole-4-carboxamide + 5,6,7,8-Tetrahydrofolate in the cytosol. Phosphoribosylaminoimidazolecarboxamide formyltransferase (EC 2.1.2.3), encoded by WP_022973648.1.
- H2O + IMP <-> 5-Formamido-1-(5-phospho-D-ribosyl)imidazole-4-carboxamide in the cytosol. IMP cyclohydrolase (EC 3.5.4.10), encoded by WP_022973648.1.
- 10-Formyltetrahydrofolate + N1-(5-Phospho-D-ribosyl)glycinamide <-> N2-Formyl-N1-(5-phospho-D-ribosyl)glycinamide + H+ + 5,6,7,8-Tetrahydrofolate in the cytosol. Phosphoribosylglycinamide formyltransferase (EC 2.1.2.2), encoded by WP_022974178.1.
- ATP + N2-Formyl-N1-(5-phospho-D-ribosyl)glycinamide + L-Glutamine + H2O -> ADP + 2-(Formamido)-N1-(5-phospho-D-ribosyl)acetamidine + L-Glutamate + H+ + Phosphate in the cytosol. Phosphoribosylformylglycinamidine synthase (EC 6.3.5.3), encoded by WP_022974358.1.
- ATP + 2-(Formamido)-N1-(5-phospho-D-ribosyl)acetamidine -> ADP + 5-amino-1-(5-phospho-D-ribosyl)imidazole + 2 H+ + Phosphate in the cytosol. Phosphoribosylaminoimidazole synthase (EC 6.3.3.1), encoded by WP_022974176.1.
- L-Aspartate + Carbamoyl phosphate -> N-Carbamoyl-L-aspartate + H+ + Phosphate in the cytosol. Aspartate carbamoyltransferase (EC 2.1.3.2), encoded by WP_022974138.1.
- (S)-Dihydroorotate + H2O <-> N-Carbamoyl-L-aspartate + H+ in the cytosol. Dihydroorotase (EC 3.5.2.3), encoded by WP_022971975.1 or WP_022972195.1.
- ATP + L-Glutamine + H2O + UTP -> ADP + CTP + L-Glutamate + 2 H+ + Phosphate in the cytosol. CTP synthase (glutamine) (EC 6.3.4.2), encoded by WP_022972963.1.
- (S)-Dihydroorotate + Ubiquinone-8 -> Orotate + Ubiquinol-8 in the cytosol. Dihydoorotic acid dehydrogenase (quinone8), encoded by WP_022971916.1.
- Orotidine 5'-phosphate + Diphosphate <-> Orotate + 5-Phospho-alpha-D-ribose 1-diphosphate in the cytosol. Orotate phosphoribosyltransferase (EC 2.4.2.10), encoded by WP_022971173.1.
- L-Glutamine + H2O + 5-Phospho-alpha-D-ribose 1-diphosphate -> L-Glutamate + Diphosphate + 5-Phospho-beta-D-ribosylamine in the cytosol. Glutamine phosphoribosyldiphosphate amidotransferase (EC 2.4.2.14), encoded by WP_022974500.1.
- ATP + Glycine + 5-Phospho-beta-D-ribosylamine <-> ADP + N1-(5-Phospho-D-ribosyl)glycinamide + H+ + Phosphate in the cytosol. Phosphoribosylglycinamide synthase (EC 6.3.4.13), encoded by WP_022973646.1.
- ATP + Formate + N1-(5-Phospho-D-ribosyl)glycinamide -> ADP + N2-Formyl-N1-(5-phospho-D-ribosyl)glycinamide + H+ + Phosphate in the cytosol. GAR transformylase-T (EC 2.1.2.-), encoded by WP_022973210.1.
- (S)-Dihydroorotate + Menaquinone 8 -> Menaquinol 8 + Orotate in the cytosol. Dihydroorotic acid (menaquinone-8), encoded by WP_022971916.1.
- (S)-Dihydroorotate + O2 -> Hydrogen peroxide + Orotate in the cytosol. Dihydoorotic acid dehydrogenase  irreversible (EC 1.3.99.11), encoded by WP_022971916.1.
- H2O + IMP + NAD+ -> H+ + NADH + Xanthosine 5'-phosphate in the cytosol. IMP dehydrogenase (EC 1.1.1.205), encoded by WP_022973238.1 or WP_022974272.1.
- ATP + L-Glutamine + H2O + Xanthosine 5'-phosphate -> AMP + L-Glutamate + GMP + 2 H+ + Diphosphate in the cytosol. GMP synthase (EC 6.3.5.2), encoded by WP_022974271.1 or WP_022974385.1.
- H+ + Orotidine 5'-phosphate -> CO2 + UMP in the cytosol. Orotidine-5'-phosphate decarboxylase (EC 4.1.1.23), encoded by WP_022971456.1.
- 5-amino-1-(5-phospho-D-ribosyl)imidazole-4-carboxylate + L-Aspartate + ATP -> (S)-2-[5-Amino-1-(5-phospho-D-ribosyl)imidazole-4-carboxamido]succinate + ADP + H+ + Phosphate in the cytosol. Phosphoribosylaminoimidazolesuccinocarboxamide synthase (EC 6.3.2.6), encoded by WP_022973609.1.

Genes: WP_022973769.1, WP_022974595.1, WP_022973648.1, WP_022974138.1, WP_022972963.1, WP_022971916.1, WP_022971975.1, WP_022972195.1, WP_022974178.1, WP_022973210.1, WP_022974500.1, WP_022974271.1, WP_022974385.1, WP_022973238.1, WP_022974272.1, WP_022971456.1, WP_022971173.1, WP_022973646.1, WP_022974176.1, WP_022973609.1, WP_022974358.1